# Teichoic acid biosynthesis - Chromobacterium rhizoryzae
KEGG pathway crz00552
Organism: Chromobacterium rhizoryzae (Prokaryotes > Bacteria > Betaproteobacteria > Chromobacterium)
Genes are placed on KEGG's reference pathway by orthology. The organism may not use every step.
Class: Metabolism > Glycan biosynthesis and metabolism

Teichoic acids (TAs) are a class of cell surface glycopolymers found in the cell wall of Gram-positive bacteria. They are anionic polymers consisting of glycerol phosphate (GroP) or ribitol phosphate (RboP) repeat units linked by phosphodiester bonds. There are two types of teichoic acids: wall teichoic acid (WTA), which is attached to peptidoglycan by a disaccharide linkage unit, and lipoteichoic acid (LTA), which is attached to the plasma membrane by the Glc-DAG anchor. The repat units of both WTA and LTA may further be modified by glycosyl residues and/or D-alanine esters, generating structural variations.

Reactions
  di-trans,poly-cis-Undecaprenyl diphosphate => di-trans,poly-cis-Undecaprenyl phosphate. di-trans,poly-cis-Undecaprenyl diphosphate + H2O <=> di-trans,poly-cis-Undecaprenyl phosphate + Orthophosphate (R05627, EC 3.6.1.27). Catalysed by undecaprenyl-diphosphatase: D1345_19115, D1345_15900; undecaprenyl-diphosphatase: D1345_07130.
  UDP-N-acetyl-D-glucosamine + di-trans,poly-cis-Undecaprenyl phosphate => N-Acetyl-alpha-D-glucosaminyl-diphospho-ditrans,octacis-undecaprenol. UDP-N-acetyl-D-glucosamine + di-trans,poly-cis-Undecaprenyl phosphate <=> N-Acetyl-alpha-D-glucosaminyl-diphospho-ditrans,octacis-undecaprenol + UMP (R12859, EC 2.7.8.33). Catalysed by UDP-GlcNAc:undecaprenyl-phosphate/decaprenyl-phosphate GlcNAc-1-phosphate transferase: D1345_19205.
  UDP-N-acetyl-alpha-D-glucosamine => UDP-2-acetamido-4-dehydro-2,6-dideoxyglucose. UDP-N-acetyl-alpha-D-glucosamine <=> UDP-2-acetamido-4-dehydro-2,6-dideoxyglucose + H2O (R10266, EC 4.2.1.135). Catalysed by UDP-N-acetylglucosamine 4,6-dehydratase: D1345_02530.
